A KEGG organism pathway
Organism: Moschus berezovskii (Chinese forest musk deer) (Eukaryotes > Animals > Mammals > Artiodactyla)
The steps and any description are KEGG's general ones. This genome's genes are matched to them by orthology.

Interactions and regulation (reference wiring, genes placed by orthology):
Key: -> activation, -| inhibition, => induced expression, =| repressed expression, --- binding, -+- dissociation, ..> indirect effect, -/- lost interaction, ... state change.
MC2R --- MRAP
POMC -> MC2R
MC2R -> GNAS/129561531 [GNAS]
GNAS/129561531 [GNAS] -> ADCY1 group (ADCY1, ADCY2, ADCY3, ADCY4, ADCY5, ADCY6, ADCY7, ADCY8, ADCY9)
ADCY1 group -> 3',5'-Cyclic AMP
3',5'-Cyclic AMP -> PRKACB/PRKACA
PRKACB/PRKACA -| KCNK2
PRKACB/PRKACA -> NR5A1; NR4A1; SP1; PBX1; CREB1 group (CREB1, ATF2, ATF4, CREB3L4, CREB3L2, CREB3L1, CREB3, CREB3L3, CREB5, ATF6B, 129540547 [ATF4])
NR5A1 => CYP11B2; CYP17A1/129555959 [CYP17A]; STAR; NCEH1
KCNK2 -> CACNA1G/CACNA1H/CACNA1I (indirect effect)
CREB1 group => STAR; CYP11B2; CYP17A1/129555959 [CYP17A]; NCEH1
PBX1 => CYP11B2; CYP17A1/129555959 [CYP17A]; STAR; NCEH1
SP1 => CYP11B2; CYP17A1/129555959 [CYP17A]; STAR; NCEH1
NR4A1 => CYP11B2; CYP17A1/129555959 [CYP17A]; STAR; NCEH1
AGT -> AGTR1
AGTR1 -> GNAQ/GNA11
GNAQ/GNA11 -> PLCB3 group (PLCB3, PLCB4, PLCB1, PLCB2)
GNAQ/GNA11 -| KCNK2 (indirect effect)
PLCB3 group -> D-myo-Inositol 1,4,5-trisphosphate
D-myo-Inositol 1,4,5-trisphosphate -> ITPR1/ITPR2/ITPR3
NR0B1 -| NR5A1
Calcium cation -| KCNK2

Genes:
129541051: 3 beta-hydroxysteroid dehydrogenase/Delta 5-->4-isomerase [K00070; EC 1.1.1.145, 5.3.3.1]
CYP11B2 (129560226): cytochrome P450 11B1, mitochondrial [K00497; EC 1.14.15.4]
CYP11A1 (129550467): cholesterol side-chain cleavage enzyme, mitochondrial [K00498; EC 1.14.15.6]
CYP17A1 (129555394): steroid 17-alpha-hydroxylase/17,20 lyase-like [K00512; EC 1.14.14.19, 1.14.14.32]
129555959: LOW QUALITY PROTEIN: steroid 17-alpha-hydroxylase/17,20 lyase-like [K00512; EC 1.14.14.19, 1.14.14.32]
CYP21A2 (129543843): steroid 21-hydroxylase [K00513; EC 1.14.14.16]
AGTR1 (129546793): type-1 angiotensin II receptor [K04166]
MC2R (129549596): melanocortin 2 receptor [K04200]
PRKACB (129540637): cAMP-dependent protein kinase catalytic subunit beta isoform X1 [K04345; EC 2.7.11.11]
PRKACA (129558401): cAMP-dependent protein kinase catalytic subunit alpha isoform X1 [K04345; EC 2.7.11.11]
ATF4 (129536687): cyclic AMP-dependent transcription factor ATF-4 [K04374]
129540547: LOW QUALITY PROTEIN: cyclic AMP-dependent transcription factor ATF-4-like [K04374]
ATF2 (129537505): cyclic AMP-dependent transcription factor ATF-2 isoform X1 [K04450]
NR4A1 (129535747): nuclear receptor subfamily 4 group A member 1 [K04465]
GNAS (129561499): guanine nucleotide-binding protein G(s) subunit alpha isoforms short isoform X1 [K04632]
129561531: neuroendocrine secretory protein 55 [K04632]
GNAQ (129556766): guanine nucleotide-binding protein G(q) subunit alpha [K04634]
GNA11 (129558678): guanine nucleotide-binding protein subunit alpha-11 [K04635]
SP1 (129535764): transcription factor Sp1 [K04684]
CACNA1C (129535727): voltage-dependent L-type calcium channel subunit alpha-1C [K04850]
CACNA1D (129547932): voltage-dependent L-type calcium channel subunit alpha-1D isoform X1 [K04851]
CACNA1F (129564275): voltage-dependent L-type calcium channel subunit alpha-1F [K04853]
CACNA1G (129544256): voltage-dependent T-type calcium channel subunit alpha-1G isoform X1 [K04854]
CACNA1H (129545215): voltage-dependent T-type calcium channel subunit alpha-1H isoform X1 [K04855]
CACNA1I (129535899): voltage-dependent T-type calcium channel subunit alpha-1I [K04856]
CACNA1S (129551192): voltage-dependent L-type calcium channel subunit alpha-1S [K04857]
KCNA4 (129554048): potassium voltage-gated channel Shaker-related subfamily A member 4 [K04877]
KCNK2 (129551275): potassium channel subfamily K member 2 [K04913]
KCNK3 (129539251): potassium channel subfamily K member 3 [K04914]
ITPR1 (129548039): inositol 1,4,5-trisphosphate receptor type 1 [K04958]
ITPR2 (129536224): inositol 1,4,5-trisphosphate receptor type 2 isoform X1 [K04959]
ITPR3 (129543844): inositol 1,4,5-trisphosphate receptor type 3 isoform X1 [K04960]
POMC (129539306): pro-opiomelanocortin [K05228]
PLCB3 (129548814): 1-phosphatidylinositol 4,5-bisphosphate phosphodiesterase beta-3 isoform X1 [K05858; EC 3.1.4.11]
PLCB4 (129556526): 1-phosphatidylinositol 4,5-bisphosphate phosphodiesterase beta-4 isoform X1 [K05858; EC 3.1.4.11]
PLCB1 (129556560): 1-phosphatidylinositol 4,5-bisphosphate phosphodiesterase beta-1 isoform X1 [K05858; EC 3.1.4.11]
PLCB2 (129563187): 1-phosphatidylinositol 4,5-bisphosphate phosphodiesterase beta-2 isoform X1 [K05858; EC 3.1.4.11]
CREB1 (129538457): cyclic AMP-responsive element-binding protein 1 isoform X1 [K05870]
ADCY1 (129552085): adenylate cyclase type 1 [K08041; EC 4.6.1.1]
ADCY2 (129553378): adenylate cyclase type 2 [K08042; EC 4.6.1.1]
ADCY3 (129539229): adenylate cyclase type 3 [K08043; EC 4.6.1.1]
ADCY4 (129562463): adenylate cyclase type 4 [K08044; EC 4.6.1.1]
ADCY5 (129536585): adenylate cyclase type 5 [K08045; EC 4.6.1.1]
ADCY6 (129535859): adenylate cyclase type 6 isoform X1 [K08046; EC 4.6.1.1]
ADCY7 (129547117): adenylate cyclase type 7 isoform X1 [K08047; EC 4.6.1.1]
ADCY8 (129560440): adenylate cyclase type 8 [K08048; EC 4.6.1.1]
ADCY9 (129545325): adenylate cyclase type 9 [K08049; EC 4.6.1.1]
NR5A1 (129539550): steroidogenic factor 1 [K08560]
NR0B1 (129535258): nuclear receptor subfamily 0 group B member 1 [K08562]
CREB5 (129552502): cyclic AMP-responsive element-binding protein 5 isoform X1 [K09047]
CREB3L4 (129540564): cyclic AMP-responsive element-binding protein 3-like protein 4 isoform X1 [K09048]
CREB3L2 (129552685): cyclic AMP-responsive element-binding protein 3-like protein 2 isoform X1 [K09048]
CREB3L1 (129554794): cyclic AMP-responsive element-binding protein 3-like protein 1 isoform X1 [K09048]
CREB3 (129556793): cyclic AMP-responsive element-binding protein 3 isoform X1 [K09048]
CREB3L3 (129559023): cyclic AMP-responsive element-binding protein 3-like protein 3 [K09048]
ATF6B (129543841): cyclic AMP-dependent transcription factor ATF-6 beta [K09049]
PBX1 (129541686): pre-B-cell leukemia transcription factor 1 isoform X1 [K09355]
AGT (129555920): angiotensinogen isoform X1 [K09821]
LDLR (129558071): low-density lipoprotein receptor isoform X1 [K12473]
SCARB1 (129542253): scavenger receptor class B member 1 isoform X1 [K13885]
NCEH1 (129545541): neutral cholesterol ester hydrolase 1 [K14349; EC 3.1.1.-]
ORAI1 (129542715): calcium release-activated calcium channel protein 1 isoform X1 [K16056]
STAR (129549401): steroidogenic acute regulatory protein, mitochondrial [K16931]
PDE8A (129550323): high affinity cAMP-specific and IBMX-insensitive 3',5'-cyclic phosphodiesterase 8A isoform X1 [K18437; EC 3.1.4.53]
PDE8B (129563139): high affinity cAMP-specific and IBMX-insensitive 3',5'-cyclic phosphodiesterase 8B isoform X1 [K18437; EC 3.1.4.53]
MRAP (129550085): melanocortin-2 receptor accessory protein [K22398]

The pathway described above: Cortisol synthesis and secretion - Moschus berezovskii (Chinese forest musk deer)
KEGG pathway mbez04927
Class: Organismal Systems > Endocrine system
